SRR22360824_bin.21 (ParkinsonLab/Chicken_microbiome): GDP-glucose biosynthesis
Organism: Candidatus Gallimonas gallistercoris
5 reactions and 5 genes.

1. alpha-D-Glucose 1-phosphate 1,6-phosphomutase, EC 5.4.2.2, 2.7.5.1
   Glucose-1-phosphate <=> D-glucose-6-phosphate  (cytosol)
   Genes: k141_71903_1805_2695

2. D-Ribose 1,5-phosphomutase, EC 5.4.2.2, 2.7.5.1
   Ribose 1-phosphate <=> ribose-5-phosphate  (cytosol)
   Genes: k141_157253_510_2474

3. alpha-D-Hexose 1-phosphate 1,6-phosphomutase, EC 5.4.2.2, 2.7.5.1
   alpha-D-Hexose 1-phosphate <=> alpha-D-Hexose 6-phosphate  (cytosol)
   Genes: k141_163402_2926_4263

4. alpha-D-glucose 1,6-phosphomutase, EC 5.4.2.2, 2.7.5.1
   Glucose-1-phosphate <=> beta-D-Glucose 6-phosphate  (cytosol)
   Genes: k141_40304_6482_5022

5. D-Ribose 1,5-phosphomutase, EC 5.4.2.2, 2.7.5.1
   Ribose 1-phosphate <=> alpha-D-Ribose 5-phosphate  (cytosol)
   Genes: k141_64666_3898_2972

Genes: k141_71903_1805_2695, k141_157253_510_2474, k141_163402_2926_4263, k141_40304_6482_5022, k141_64666_3898_2972